Clusters of the STRING functional association network
Organism: Phoenix dactylifera

Lipid transport, and Cell cycle regulated microtubule associated protein: LOC103707173, LOC103712897, LOC103717102, LOC103723727, LOC103699135
FAM91 C-terminus, and Head development: LOC103700965, LOC103711215, LOC103720999, LOC113462180, LOC103703854
Mostly uncharacterized, incl. Extrinsic component of cytoplasmic side of plasma membrane, and TBC/RABGAPs: LOC103695721, LOC103695755, LOC103696069, LOC103697066, LOC103697114, LOC103699261, LOC103700980, LOC103701658, LOC103702210, LOC103702869, LOC103703199, LOC103703579, LOC103703907, LOC103705380, LOC103705790, LOC103706046, LOC103706037, LOC103706447, LOC103706654, LOC103707085, LOC103708320, LOC103708583, LOC103709144, LOC103709478, LOC103709596, LOC103709664, LOC103711395, LOC103712958, LOC103713631, LOC103713583, LOC103714385, LOC103714504, LOC103714948, LOC103714876, LOC103716224, LOC103716254, LOC103716898, LOC103718651, LOC103720646, LOC103722845, LOC103723309, LOC103703300, LOC103703292, LOC103708866, LOC103713119, LOC103720760, LOC103698675, LOC113461716, LOC103705323, LOC103702840, LOC103707747, LOC103708845, LOC103707766, LOC103714945, LOC103715777, LOC103721871
Mixed, incl. Extrinsic component of cytoplasmic side of plasma membrane, and TBC/RABGAPs: LOC103695721, LOC103695755, LOC103696069, LOC103697066, LOC103697114, LOC103699261, LOC103700980, LOC103701658, LOC103702210, LOC103702869, LOC103703199, LOC103703579, LOC103703907, LOC103705380, LOC103705790, LOC103706046, LOC103706037, LOC103706447, LOC103706654, LOC103707085, LOC103708583, LOC103709144, LOC103709478, LOC103709596, LOC103709664, LOC103711395, LOC103712958, LOC103713631, LOC103713583, LOC103714385, LOC103714504, LOC103714948, LOC103714876, LOC103716224, LOC103716254, LOC103718651, LOC103720646, LOC103722845, LOC103703292, LOC103708866, LOC103713119, LOC103720760, LOC103698675, LOC113461716, LOC103705323, LOC103702840, LOC103707747, LOC103707766, LOC103714945, LOC103715777
Mostly uncharacterized, incl. TBC/RABGAPs, and Centrosome localization: LOC103695721, LOC103696069, LOC103699261, LOC103701658, LOC103702210, LOC103702869, LOC103703579, LOC103705380, LOC103705790, LOC103706046, LOC103706037, LOC103706447, LOC103706654, LOC103707085, LOC103708583, LOC103709144, LOC103709478, LOC103709596, LOC103709664, LOC103711395, LOC103712958, LOC103713631, LOC103713583, LOC103714385, LOC103714948, LOC103714876, LOC103716224, LOC103718651, LOC103720646, LOC103722845, LOC103708866, LOC103705323, LOC103702840, LOC103707747, LOC103714945, LOC103715777
Mixed, incl. TBC/RABGAPs, and Dynamin central region: LOC103695721, LOC103696069, LOC103699261, LOC103701658, LOC103702210, LOC103702869, LOC103703579, LOC103705380, LOC103705790, LOC103706046, LOC103706037, LOC103706447, LOC103706654, LOC103708583, LOC103709144, LOC103709596, LOC103709664, LOC103711395, LOC103712958, LOC103713631, LOC103713583, LOC103716224, LOC103718651, LOC103720646, LOC103705323, LOC103702840, LOC103707747, LOC103714945, LOC103715777
Mixed, incl. TBC/RABGAPs, and Dynamin central region: LOC103696069, LOC103699261, LOC103701658, LOC103702210, LOC103705380, LOC103705790, LOC103706037, LOC103706447, LOC103708583, LOC103709144, LOC103709664, LOC103711395, LOC103712958, LOC103713583, LOC103720646, LOC103702840, LOC103714945, LOC103715777
Mixed, incl. TBC/RABGAPs, and Dynamin central region: LOC103699261, LOC103701658, LOC103705790, LOC103706037, LOC103706447, LOC103708583, LOC103709144, LOC103712958, LOC103713583, LOC103720646, LOC103702840, LOC103714945
Dynamin central region, and TBC/RABGAPs: LOC103699261, LOC103705790, LOC103706447, LOC103708583, LOC103709144, LOC103713583
Mixed, incl. S-adenosyl-L-methionine transport, and C2 domain of PTEN tumour-suppressor protein: LOC103695721, LOC103702869, LOC103703579, LOC103706046, LOC103706654, LOC103709596, LOC103713631, LOC103716224, LOC103718651, LOC103705323, LOC103707747
Mixed, incl. GTPase activation, and S-adenosyl-L-methionine transport: LOC103695721, LOC103702869, LOC103713631, LOC103718651, LOC103707747
Mixed, incl. Translation initiation factor 6, and Regulation of ribosome biogenesis: LOC103704456, LOC103705721, LOC103706707, LOC103706999, LOC103711789
Mixed, incl. Hyccin, and Membrane microdomain: LOC103695755, LOC103697066, LOC103700980, LOC103703199, LOC103703907, LOC103714504, LOC103716254, LOC103703292, LOC103720760, LOC103698675, LOC113461716, LOC103707766
Mixed, incl. Hyccin, and Membrane microdomain: LOC103695755, LOC103703199, LOC103703907, LOC103714504, LOC103720760, LOC103707766
Mixed, incl. Smr domain, and Cell fate determination: LOC103708320, LOC103716898, LOC103723309, LOC103703300, LOC103708845, LOC103721871
Mixed, incl. KIX domain, and IPT/TIG domain: LOC103705769, LOC103706979, LOC103707518, LOC103708191, LOC103711249, LOC103714418, LOC103714774, LOC103717932, LOC103719131, LOC103719339, LOC103723566, LOC103701758, LOC103720366
Mixed, incl. KIX domain, and CW-type Zinc Finger: LOC103706979, LOC103711249, LOC103714418, LOC103714774, LOC103719339, LOC103723566, LOC103720366
Mixed, incl. HAUS complex, and Mitotic spindle microtubule: LOC103701092, LOC103701516, LOC103702677, LOC103703610, LOC103706917, LOC103707238, LOC103707440, LOC103710176, LOC103711369, LOC103716071, LOC103721789, LOC103723316, LOC103724195, LOC103720586, LOC103715373
Microtubule minus-end binding, and Mitotic spindle microtubule: LOC103701092, LOC103702677, LOC103707440, LOC103721789, LOC103724195, LOC103720586
HAUS complex, and G protein-coupled receptor activity: LOC103701516, LOC103707238, LOC103710176, LOC103716071, LOC103723316
Mostly uncharacterized, incl. Sin3 complex, and Plant specific mitochondrial import receptor subunit TOM20: LOC103696379, LOC103698848, LOC103700593, LOC103702132, LOC103705615, LOC103706759, LOC103707236, LOC103707728, LOC103708000, LOC103708990, LOC103715165, LOC103716238, LOC103716496, LOC103717432, LOC103717375, LOC103722497, LOC103724076, LOC103703612, LOC103720062, LOC103723978, LOC103712971, LOC103720400
Mixed, incl. Sin3 complex, and CW-type Zinc Finger: LOC103698848, LOC103702132, LOC103705615, LOC103706759, LOC103708000, LOC103708990, LOC103715165, LOC103716238, LOC103716496, LOC103720062, LOC103712971, LOC103720400
Mixed, incl. Sin3 complex, and PXA domain: LOC103705615, LOC103706759, LOC103708000, LOC103708990, LOC103716496, LOC103712971
Mixed, incl. Plant specific mitochondrial import receptor subunit TOM20, and snRNA transcription: LOC103696379, LOC103700593, LOC103707236, LOC103707728, LOC103717432, LOC103717375, LOC103722497, LOC103724076, LOC103703612, LOC103723978
Plant specific mitochondrial import receptor subunit TOM20, and snRNA transcription: LOC103707236, LOC103707728, LOC103717432, LOC103717375, LOC103724076
Mixed, incl. Interconversion of 2-oxoglutarate and 2-hydroxyglutarate, and Nuclear receptor coactivator activity: LOC103700949, LOC103702007, LOC103707849, LOC103709659, LOC103713487, LOC103721822, LOC103717795
Mostly uncharacterized, incl. Protein localization to cell periphery, and Male germ cell nucleus: LOC103695800, LOC103700969, LOC103702361, LOC103704543, LOC103704535, LOC103704675, LOC103705160, LOC103705359, LOC103705978, LOC103706396, LOC103707140, LOC103708188, LOC103708619, LOC103708704, LOC103712165, LOC103712593, LOC103712630, LOC103713554, LOC103714390, LOC103715409, LOC103715768, LOC103716647, LOC103716725, LOC103719600, LOC103720294, LOC103721024, LOC103721799, LOC103722986, LOC103723545, LOC103723738, LOC103706805, LOC103718713, LOC103721139, LOC103695591, LOC103707968, LOC103704942, LOC103706967, LOC103707118, LOC103711596, LOC113463024, LOC103708924, LOC103718990, LOC103719235, LOC103721963, LOC103720774
Mostly uncharacterized, incl. Protein localization to cell periphery, and PLAC8 family: LOC103695800, LOC103700969, LOC103702361, LOC103704543, LOC103704675, LOC103705160, LOC103705359, LOC103707140, LOC103708188, LOC103708619, LOC103712165, LOC103712593, LOC103712630, LOC103713554, LOC103714390, LOC103715409, LOC103715768, LOC103716647, LOC103716725, LOC103719600, LOC103720294, LOC103721024, LOC103721799, LOC103723545, LOC103723738, LOC103706805, LOC103718713, LOC103721139, LOC103707968, LOC103704942, LOC103706967, LOC103707118, LOC103711596, LOC103718990, LOC103719235, LOC103721963, LOC103720774
Mostly uncharacterized, incl. PLAC8 family, and Protein RETICULATA-related: LOC103695800, LOC103700969, LOC103702361, LOC103704543, LOC103704675, LOC103705359, LOC103707140, LOC103708619, LOC103712630, LOC103713554, LOC103714390, LOC103715409, LOC103715768, LOC103716647, LOC103716725, LOC103719600, LOC103720294, LOC103721024, LOC103723738, LOC103706805, LOC103718713, LOC103721139, LOC103704942, LOC103707118, LOC103711596, LOC103718990, LOC103719235, LOC103721963, LOC103720774
Mixed, incl. Protein RETICULATA-related , and PLAC8 family: LOC103695800, LOC103700969, LOC103702361, LOC103704543, LOC103704675, LOC103705359, LOC103708619, LOC103712630, LOC103715409, LOC103715768, LOC103716647, LOC103719600, LOC103720294, LOC103721024, LOC103723738, LOC103706805, LOC103721139, LOC103704942, LOC103711596, LOC103718990, LOC103719235, LOC103721963, LOC103720774
Mixed, incl. PLAC8 family, and Xylan biosynthetic process: LOC103704543, LOC103705359, LOC103708619, LOC103715409, LOC103716647, LOC103719600, LOC103720294, LOC103721024, LOC103723738, LOC103706805, LOC103721139, LOC103704942, LOC103718990, LOC103719235, LOC103721963, LOC103720774
PLAC8 family, and Xylan biosynthetic process: LOC103705359, LOC103715409, LOC103716647, LOC103719600, LOC103721024, LOC103723738, LOC103706805, LOC103721139, LOC103704942, LOC103719235
Mixed, incl. Photosystem I assembly, and Chloroplast rRNA processing: LOC103705359, LOC103715409, LOC103716647, LOC103719600, LOC103723738
Mixed, incl. Cleavage inducing molecular chaperone, and Chloroplast mRNA processing: LOC103695800, LOC103700969, LOC103702361, LOC103704675, LOC103712630, LOC103715768, LOC103711596
Microtubule minus-end, and Protein localization to plasma membrane: LOC103708188, LOC103712593, LOC103723545, LOC103707968, LOC103706967
Male germ cell nucleus, and peptidyl-L-cysteine S-palmitoylation: LOC103704535, LOC103705978, LOC103706396, LOC103722986, LOC113463024
Mixed, incl. Protein of unknown function (DUF502), and Domain found in a variety of signalling proteins, always encircled by uDENN and dDENN: LOC103697478, LOC103702161, LOC103703889, LOC103704234, LOC103704902, LOC103706795, LOC103707297, LOC103710912, LOC103711113, LOC103716306, LOC103718955, LOC103697477, LOC103703282, LOC103704369, LOC103697717, LOC103700924
Mixed, incl. Protein autoubiquitination, and Shu complex: LOC103697478, LOC103703889, LOC103706795, LOC103707297, LOC103711113, LOC103718955, LOC103697477, LOC103703282, LOC103697717, LOC103700924
Protein autoubiquitination, and Domain found in a variety of signalling proteins, always encircled by uDENN and dDENN: LOC103706795, LOC103707297, LOC103711113, LOC103718955, LOC103703282
Protein of unknown function (DUF502), and This domain is always found adjacent to SMR (SM00463).: LOC103702161, LOC103704902, LOC103710912, LOC103716306, LOC103704369
